EMBL GEMs Enterovibrio norvegicus DSM 15893: Lipopolysaccharide Biosynthesis / Recycling
Organism: Enterovibrio norvegicus DSM 15893
36 reactions and 35 genes.
The model file names no subsystems; reactions are grouped by the subsystem or pathway that their identifiers have in BiGG, VMH, KEGG or MetaCyc, so a group may be only a fragment of its pathway.

reaction | equation | compartment | EC | gene rule | PMID
KDO(2)-lipid IV A transport via ABC system (periplasm to extracellular) | ATP [cytosol] + H2O [cytosol] + KDO(2)-lipid IV(A) [periplasm] => ADP [cytosol] + H+ [cytosol] + Phosphate [cytosol] + KDO(2)-lipid IV(A) [extracellular space] | several | - | lptB [WP_017008144_1] and lptA [WP_017008145_1] and lptG [WP_017008642_1] and lptF [WP_026024835_1] and lptC [WP_074927039_1] | -
3-deoxy -D-manno-octulosonic -acid 8-phosphate synthase | D-Arabinose 5-phosphate + H2O + Phosphoenolpyruvate => 3-Deoxy-D-manno-octulosonate 8-phosphate + Phosphate | cytosol | 2.5.1.55 | kdsA [WP_017009042_1] | -
3-deoxy-manno-octulosonate-8-phosphatase | H2O + 3-Deoxy-D-manno-octulosonate 8-phosphate => 3-Deoxy-D-manno-2-octulosonate + Phosphate | cytosol | 3.1.3.45 | kdsC [WP_074927037_1] | -
3-deoxy-manno-octulosonate cytidylyltransferase | CTP + 3-Deoxy-D-manno-2-octulosonate => CMP-3-deoxy-D-manno-octulosonate + Diphosphate | cytosol | 2.7.7.38 | kdsB [WP_017009086_1] | -
3-deoxy-D-manno-octulosonic acid transferase | CMP-3-deoxy-D-manno-octulosonate + 2,3,2'3'-Tetrakis(beta-hydroxymyristoyl)-D-glucosaminyl-1,6-beta-D-glucosamine 1,4'-bisphosphate => CMP + H+ + KDO-lipid IV(A) | cytosol | 2.4.99.12 | waaA [WP_017013124_1] | -
3-deoxy-D-manno-octulosonic acid transferase | CMP-3-deoxy-D-manno-octulosonate + KDO-lipid IV(A) => CMP + H+ + KDO(2)-lipid IV(A) | cytosol | 2.4.99.13 | waaA [WP_017013124_1] | -
Endotoxin Synthesis (lauroyl transferase) | Dodecanoyl-ACP (n-C12:0ACP) + KDO(2)-lipid IV(A) => Acyl carrier protein + KDO(2)-lipid IV(A) with laurate | cytosol | 2.3.1.241 | lpxL [WP_017008669_1] | -
UDP-N-acetylglucosamine acyltransferase | (R)-3-Hydroxytetradecanoyl-[acyl-carrier protein] + UDP-N-acetyl-D-glucosamine <=> Acyl carrier protein + UDP-3-O-(3-hydroxytetradecanoyl)-N-acetylglucosamine | cytosol | 2.3.1.129 | lpxA [WP_017009865_1] or (acpP [WP_007467184_1] and lpxA [WP_017009865_1]) | -
UDP-3-O-acetylglucosamine deacetylase | H2O + UDP-3-O-(3-hydroxytetradecanoyl)-N-acetylglucosamine => Acetate + UDP-3-O-(3-hydroxytetradecanoyl)-D-glucosamine | cytosol | 3.5.1.108 | lpxC [WP_017008187_1] | -
UDP-3-O-(3-hydroxymyristoyl)glucosamine acyltransferase | (R)-3-Hydroxytetradecanoyl-[acyl-carrier protein] + UDP-3-O-(3-hydroxytetradecanoyl)-D-glucosamine => Acyl carrier protein + H+ + UDP-2,3-bis(3-hydroxytetradecanoyl)glucosamine | cytosol | 2.3.1.191 | lpxD [WP_017014276_1] | -
Lipid A disaccaride synthase | 2,3-Bis(3-hydroxytetradecanoyl)-beta-D-glucosaminyl 1-phosphate + UDP-2,3-bis(3-hydroxytetradecanoyl)glucosamine => H+ + Lipid A Disaccharide + UDP | cytosol | 2.4.1.182 | - | -
Tetraacyldisaccharide 4'kinase | ATP + Lipid A Disaccharide => ADP + H+ + 2,3,2'3'-Tetrakis(beta-hydroxymyristoyl)-D-glucosaminyl-1,6-beta-D-glucosamine 1,4'-bisphosphate | cytosol | 2.7.1.130 | lpxK [WP_074927108_1] | -
UDP-sugar hydrolase | H2O + UDP-2,3-bis(3-hydroxytetradecanoyl)glucosamine => 2 H+ + 2,3-Bis(3-hydroxytetradecanoyl)-beta-D-glucosaminyl 1-phosphate + UMP | cytosol | 3.6.1.54 | BM082_RS12490 [WP_017009105_1] or ushA [WP_074927755_1] or lpxH [WP_074928473_1] | -
Endotoxin Synthesis (myristoyl transferase) | KDO(2)-lipid IV(A) with laurate + Myristoyl-ACP (n-C14:0ACP) => Acyl carrier protein + KDO(2)-lipid (A) | cytosol | 2.3.1.243 | lpxM [WP_074926744_1] | -
Heptosyltransferase I (LPS core synthesis) | ADP-L-glycero-D-manno-heptose + KDO(2)-lipid (A) => ADP + H+ + Heptosyl-kdo2-lipidA | cytosol | 2.4 | - | -
Heptosyltransferase II (LPS core synthesis) | ADP-L-glycero-D-manno-heptose + Heptosyl-kdo2-lipidA => ADP + H+ + Heptosyl-heptosyl-kdo2-lipidA | cytosol | 2 | BM082_RS09640 [WP_026025138_1] or waaF [WP_074926748_1] | -
Glucosyltransferase (LPS core synthesis) (glucosyl-(1->4Hep1)-heptosyl-(1->3)-heptosyl-(1->5)-kdo2-lipidA) | Heptosyl-heptosyl-kdo2-lipidA + UDPglucose => H+ + UDP + Glucosyl-heptosyl-heptosyl-kdo2-lipidA | cytosol | - | BM082_RS09645 [WP_074926753_1] | -
Heptosyltransferase (LPS core synthesis) (heptosyl-(1->3Hep2)-glucosyl-(1->4Hep1)-heptosyl-(1->3)-heptosyl-(1->5)-kdo2-lipidA) | ADP-L-glycero-D-manno-heptose + Glucosyl-heptosyl-heptosyl-kdo2-lipidA => ADP + H+ + Heptosyl-glucosyl-heptosyl-heptosyl-kdo2-lipidA | cytosol | - | - | -
Geobacter metallireucens modelified lipid A transport via ABC system (periplasm) | ATP [cytosol] + H2O [cytosol] + Heptosyl-glucosyl-heptosyl-heptosyl-kdo2-lipidA [cytosol] => ADP [cytosol] + H+ [cytosol] + Phosphate [cytosol] + Heptosyl-glucosyl-heptosyl-heptosyl-kdo2-lipidA [periplasm] | several | - | BM082_RS15200 [WP_017013964_1] | -
4-amino-4-deoxy-L-arabinotransferase (LPS lipid A modification, periplasmic face of membrane)) | Undecaprenyl phosphate-4-amino-4-deoxy-L-arabinose + Heptosyl-glucosyl-heptosyl-heptosyl-kdo2-lipidA => Undecaprenyl phosphate + 4-Amino-4-deoxy-L-arabinose modified core oligosaccharide lipid A (G. metallireducens, variant 1) | periplasm | - | BM082_RS22145 [WP_074928662_1] | -
G. metallireducens core lipid A transport via ABC system (periplasm to extracellular) | ATP [cytosol] + H2O [cytosol] + 4-Amino-4-deoxy-L-arabinose modified core oligosaccharide lipid A (G. metallireducens, variant 1) [periplasm] => ADP [cytosol] + H+ [cytosol] + Phosphate [cytosol] + 4-Amino-4-deoxy-L-arabinose modified core oligosaccharide lipid A (G. metallireducens, variant 1) [extracellular space] | several | - | - | -
Undecaprenyl phosphate transport (cytoplasm to periplasm) | Undecaprenyl phosphate [periplasm] => Undecaprenyl phosphate [cytosol] | several | - | - | -
Lipid A transport via ABC system (periplasm) | ATP [cytosol] + H2O [cytosol] + KDO(2)-lipid (A) [cytosol] => ADP [cytosol] + H+ [cytosol] + Phosphate [cytosol] + KDO(2)-lipid (A) [periplasm] | several | - | BM082_RS15200 [WP_017013964_1] or msbA [WP_074927106_1] | -
Lipid A transport via ABC system (periplasm to extracellular) | ATP [cytosol] + H2O [cytosol] + KDO(2)-lipid (A) [periplasm] => ADP [cytosol] + H+ [cytosol] + Phosphate [cytosol] + KDO(2)-lipid (A) [extracellular space] | several | - | lptB [WP_017008144_1] and lptA [WP_017008145_1] and lptG [WP_017008642_1] and lptF [WP_026024835_1] and lptC [WP_074927039_1] | -
Endotoxin Synthesis (palmitoleoyl ACP) | Cis-hexadec-9-enoyl-[acyl-carrier protein] (n-C16:1) + KDO(2)-lipid IV(A) => Acyl carrier protein + KDO(2)-lipid IV(A) with palmitoleoyl | cytosol | - | lpxL [WP_017008669_1] | -
Endotoxin Synthesis (myristoyl transferase) | KDO(2)-lipid IV(A) with palmitoleoyl + Myristoyl-ACP (n-C14:0ACP) => Acyl carrier protein + Cold adapted KDO(2)-lipid (A) | cytosol | - | lpxM [WP_074926744_1] | -
Lipid (cold) A transport via ABC system (periplasm) | ATP [cytosol] + H2O [cytosol] + Cold adapted KDO(2)-lipid (A) [cytosol] => ADP [cytosol] + H+ [cytosol] + Phosphate [cytosol] + Cold adapted KDO(2)-lipid (A) [periplasm] | several | - | msbA [WP_074927106_1] | -
Cold lipid A transport via ABC system (periplasm to extracellular) | ATP [cytosol] + H2O [cytosol] + Cold adapted KDO(2)-lipid (A) [periplasm] => ADP [cytosol] + H+ [cytosol] + Phosphate [cytosol] + Cold adapted KDO(2)-lipid (A) [extracellular space] | several | - | lptB [WP_017008144_1] and lptA [WP_017008145_1] and lptG [WP_017008642_1] and lptF [WP_026024835_1] and lptC [WP_074927039_1] | -
Sedoheptulose 7-phosphate isomerase | Sedoheptulose 7-phosphate => D-Glycero-D-manno-heptose 7-phosphate | cytosol | 5.3.1.28 | BM082_RS11800 [WP_017008169_1] or lpcA [WP_017008985_1] or BM082_RS13805 [WP_017010967_1] | -
D-glycero-D-manno-heptose 7-phosphate kinase | ATP + D-Glycero-D-manno-heptose 7-phosphate => ADP + D-Glycero-D-manno-heptose 1,7-bisphosphate + H+ | cytosol | - | hldE [WP_074927643_1] | -
D-glycero-D-manno-heptose 1,7-bisphosphate phosphatase | D-Glycero-D-manno-heptose 1,7-bisphosphate + H2O => D-Glycero-D-manno-heptose 1-phosphate + Phosphate | cytosol | - | gmhB [WP_074928525_1] | -
D-glycero-D-manno-hepose 1-phosphate adenyltransferase | ATP + D-Glycero-D-manno-heptose 1-phosphate + H+ => ADP-D-glycero-D-manno-heptose + Diphosphate | cytosol | 2.7.7.70 | hldE [WP_074927643_1] | -
ADP-D-glycero-D-manno-heptose epimerase | ADP-D-glycero-D-manno-heptose => ADP-L-glycero-D-manno-heptose | cytosol | 5.1.3.20 | BM082_RS05975 [WP_017012953_1] or rfaD [WP_074926742_1] | -
UDP-glucuronate C-4'' decarboxylase | Nicotinamide adenine dinucleotide + UDP-D-glucuronate => CO2 + Nicotinamide adenine dinucleotide - reduced + UDP-4-keto-pyranose | cytosol | 1.1.1.305 | BM082_RS07590 [WP_074926292_1] | -
UDP-4''-ketopentose:UDP-4-amino-4-deoxy-L-arabinose aminotransferase | L-Glutamate + UDP-4-keto-pyranose <=> 2-Oxoglutarate + Uridine 5''-diphospho-{beta}-4-deoxy-4-amino-L-arabinose | cytosol | 2.6.1.87 | BM082_RS00725 [WP_074924874_1] or pseC [WP_074927173_1] | -
Transport (cytoplasm to periplasm) | Undecaprenyl phosphate-4-amino-4-deoxy-L-arabinose [cytosol] => Undecaprenyl phosphate-4-amino-4-deoxy-L-arabinose [periplasm] | several | - | - | -